# Glycolysis / Gluconeogenesis - Anaerobacillus isosaccharinicus
KEGG pathway aia00010
Organism: Anaerobacillus isosaccharinicus (Prokaryotes > Bacteria > Bacilli > Anaerobacillus)
The steps and any description are KEGG's general ones. This genome's genes are matched to them by orthology.
Class: Metabolism > Carbohydrate metabolism

[Glycolysis (Embden-Meyerhof pathway), glucose => pyruvate (module M00001, complete in this genome)]
Step 1: alpha-D-Glucose => alpha-D-Glucose 6-phosphate. ATP + alpha-D-Glucose <=> ADP + alpha-D-Glucose 6-phosphate (R01786, EC 2.7.1.2). Catalysed by glucokinase: AWH56_000005, AWH56_005675.
Step 2: alpha-D-Glucose 6-phosphate <=> D-Fructose 6-phosphate (R13199, EC 5.3.1.9). Catalysed by glucose-6-phosphate isomerase: AWH56_012030.
Step 3: D-Fructose 6-phosphate => D-Fructose 1,6-bisphosphate. ATP + D-Fructose 6-phosphate <=> ADP + D-Fructose 1,6-bisphosphate (R00756, EC 2.7.1.11). Catalysed by 6-phosphofructokinase 1: pfkA (AWH56_014270), pfkA (AWH56_015330).
Step 4: D-Fructose 1,6-bisphosphate <=> Glycerone phosphate + D-Glyceraldehyde 3-phosphate (R01068, EC 4.1.2.13). Catalysed by fructose-bisphosphate aldolase, class II: AWH56_006430.
Step 5: Glycerone phosphate <=> D-Glyceraldehyde 3-phosphate. D-Glyceraldehyde 3-phosphate <=> Glycerone phosphate (R01015, EC 5.3.1.1). Catalysed by triosephosphate isomerase (TIM): tpiA (AWH56_004640).
Step 6: D-Glyceraldehyde 3-phosphate <=> 3-Phospho-D-glyceroyl phosphate. D-Glyceraldehyde 3-phosphate + Orthophosphate + NAD+ <=> 3-Phospho-D-glyceroyl phosphate + NADH + H+ (R01061, EC 1.2.1.12, 1.2.1.59). Catalysed by glyceraldehyde 3-phosphate dehydrogenase (phosphorylating): gap (AWH56_004650); glyceraldehyde-3-phosphate dehydrogenase (NAD(P)+) (phosphorylating): AWH56_014365. Alternatively: D-Glyceraldehyde 3-phosphate + Orthophosphate + NADP+ <=> 3-Phospho-D-glyceroyl phosphate + NADPH + H+ (R01063, EC 1.2.1.59). Catalysed by glyceraldehyde-3-phosphate dehydrogenase (NAD(P)+) (phosphorylating): AWH56_014365.
Step 7: 3-Phospho-D-glyceroyl phosphate <=> 3-Phospho-D-glycerate. ATP + 3-Phospho-D-glycerate <=> ADP + 3-Phospho-D-glyceroyl phosphate (R01512, EC 2.7.2.3). Catalysed by phosphoglycerate kinase: AWH56_004645.
Step 8: 3-Phospho-D-glycerate <=> 2-Phospho-D-glycerate. 2-Phospho-D-glycerate <=> 3-Phospho-D-glycerate (R01518, EC 5.4.2.12). Catalysed by 2,3-bisphosphoglycerate-independent phosphoglycerate mutase: gpmI (AWH56_004635).
Step 9: 2-Phospho-D-glycerate <=> Phosphoenolpyruvate. 2-Phospho-D-glycerate <=> Phosphoenolpyruvate + H2O (R00658, EC 4.2.1.11). Catalysed by enolase 1/2/3: eno (AWH56_004630).
Step 10: Phosphoenolpyruvate => Pyruvate. ATP + Pyruvate <=> ADP + Phosphoenolpyruvate (R00200, EC 2.7.1.40). Catalysed by pyruvate kinase: pyk (AWH56_014275).

[Gluconeogenesis, oxaloacetate => fructose-6P (module M00003, complete in this genome)]
Step 1: Oxaloacetate => Phosphoenolpyruvate. ATP + Oxaloacetate <=> ADP + Phosphoenolpyruvate + CO2 (R00341, EC 4.1.1.49). Catalysed by phosphoenolpyruvate carboxykinase (ATP): pckA (AWH56_013440).
Step 2: Phosphoenolpyruvate <=> 2-Phospho-D-glycerate. Reaction R00658 (eno), as in step 9 of module M00001.
Step 3: 2-Phospho-D-glycerate <=> 3-Phospho-D-glycerate. Reaction R01518 (gpmI), as in step 8 of module M00001.
Step 4: 3-Phospho-D-glycerate <=> 3-Phospho-D-glyceroyl phosphate. Reaction R01512 (AWH56_004645), as in step 7 of module M00001.
Step 5: 3-Phospho-D-glyceroyl phosphate <=> D-Glyceraldehyde 3-phosphate. Reaction R01061 (gap, AWH56_014365), as in step 6 of module M00001. Alternatively: Reaction R01063 (AWH56_014365), as in step 6 of module M00001.
Step 6: D-Glyceraldehyde 3-phosphate <=> Glycerone phosphate. Reaction R01015 (tpiA), as in step 5 of module M00001.
Step 7: Glycerone phosphate + D-Glyceraldehyde 3-phosphate <=> D-Fructose 1,6-bisphosphate. Reaction R01068 (AWH56_006430), as in step 4 of module M00001.
Step 8: D-Fructose 1,6-bisphosphate => D-Fructose 6-phosphate. D-Fructose 1,6-bisphosphate + H2O <=> D-Fructose 6-phosphate + Orthophosphate (R00762, EC 3.1.3.11). Catalysed by fructose-1,6-bisphosphatase II: glpX (AWH56_006415), glpX (AWH56_010910).

[Pyruvate oxidation, pyruvate => acetyl-CoA (module M00307, complete in this genome)]
Step 1: Pyruvate + Thiamin diphosphate => 2-(alpha-Hydroxyethyl)thiamine diphosphate. Pyruvate + Thiamin diphosphate <=> 2-(alpha-Hydroxyethyl)thiamine diphosphate + CO2 (R00014, EC 1.2.4.1). Catalysed by pyruvate dehydrogenase E1 component subunit alpha: pdhA (AWH56_016430); pyruvate dehydrogenase E1 component subunit beta: AWH56_016435.
Step 2: 2-(alpha-Hydroxyethyl)thiamine diphosphate + Enzyme N6-(lipoyl)lysine <=> [Dihydrolipoyllysine-residue acetyltransferase] S-acetyldihydrolipoyllysine + Thiamin diphosphate (R03270, EC 1.2.4.1). Catalysed by pyruvate dehydrogenase E1 component subunit alpha: pdhA; pyruvate dehydrogenase E1 component subunit beta: AWH56_016435.
Step 3: [Dihydrolipoyllysine-residue acetyltransferase] S-acetyldihydrolipoyllysine <=> Acetyl-CoA + Enzyme N6-(dihydrolipoyl)lysine. Acetyl-CoA + Enzyme N6-(dihydrolipoyl)lysine <=> CoA + [Dihydrolipoyllysine-residue acetyltransferase] S-acetyldihydrolipoyllysine (R02569, EC 2.3.1.12). Catalysed by pyruvate dehydrogenase E2 component (dihydrolipoyllysine-residue acetyltransferase): AWH56_016440.
  Alternative to steps 1-3: Pyruvate => Acetyl-CoA. Pyruvate + CoA + NAD+ <=> Acetyl-CoA + CO2 + NADH + H+ (R00209, EC 1.2.1.104). Catalysed by pyruvate dehydrogenase E1 component subunit alpha: pdhA; pyruvate dehydrogenase E1 component subunit beta: AWH56_016435; dihydrolipoyl dehydrogenase: lpdA (AWH56_016445), lpdA (AWH56_025975); pyruvate dehydrogenase E2 component (dihydrolipoyllysine-residue acetyltransferase): AWH56_016440. Alternatively: 2 Reduced ferredoxin + Acetyl-CoA + CO2 + 2 H+ <=> 2 Oxidized ferredoxin + Pyruvate + CoA (R01196, EC 1.2.7.1, 1.2.7.11). Catalysed by pyruvate ferredoxin oxidoreductase alpha subunit: AWH56_019265; pyruvate ferredoxin oxidoreductase gamma subunit: AWH56_019270; 2-oxoglutarate/2-oxoacid ferredoxin oxidoreductase subunit alpha: AWH56_017715, AWH56_025115; 2-oxoglutarate/2-oxoacid ferredoxin oxidoreductase subunit beta: AWH56_017720, AWH56_025110.
Step 4: Enzyme N6-(dihydrolipoyl)lysine <=> Enzyme N6-(lipoyl)lysine. Enzyme N6-(dihydrolipoyl)lysine + NAD+ <=> Enzyme N6-(lipoyl)lysine + NADH + H+ (R07618, EC 1.8.1.4). Catalysed by dihydrolipoyl dehydrogenase: lpdA.

[Further reactions]
  beta-D-Glucose => beta-D-Glucose 6-phosphate. ATP + beta-D-Glucose <=> ADP + beta-D-Glucose 6-phosphate (R01600, EC 2.7.1.2). Catalysed by glucokinase: AWH56_000005, AWH56_005675.
  alpha-D-Glucose 6-phosphate <=> beta-D-Glucose 6-phosphate (R02739, EC 5.3.1.9). Catalysed by glucose-6-phosphate isomerase: AWH56_012030.
  alpha-D-Glucose 6-phosphate <=> beta-D-Fructose 6-phosphate (R02740, EC 5.3.1.9). Catalysed by glucose-6-phosphate isomerase: AWH56_012030.
  Pyruvate <=> Phosphoenolpyruvate. ATP + Pyruvate + H2O <=> AMP + Phosphoenolpyruvate + Orthophosphate (R00199, EC 2.7.9.2). Catalysed by pyruvate, water dikinase: ppsA (AWH56_024230).
  Acetate => Acetyl-CoA. ATP + Acetate + CoA <=> AMP + Diphosphate + Acetyl-CoA (R00235, EC 6.2.1.1). Catalysed by acetyl-CoA synthetase: acsA (AWH56_014035), mbcS (AWH56_014095).
  Acetaldehyde <=> Acetate. Acetaldehyde + NAD+ + H2O <=> Acetate + NADH + H+ (R00710, EC 1.2.1.3). Catalysed by aldehyde dehydrogenase (NAD+): AWH56_013160.
  (S)-Lactate <=> Pyruvate. (S)-Lactate + NAD+ <=> Pyruvate + NADH + H+ (R00703, EC 1.1.1.27). Catalysed by L-lactate dehydrogenase: AWH56_000060.
  Ethanol <=> Acetaldehyde. Ethanol + NAD+ <=> Acetaldehyde + NADH + H+ (R00754, EC 1.1.1.1). Catalysed by S-(hydroxymethyl)glutathione dehydrogenase / alcohol dehydrogenase: AWH56_023485; acetaldehyde dehydrogenase / alcohol dehydrogenase: adhE (AWH56_010370); alcohol dehydrogenase: AWH56_003035.
  D-Glucose 1-phosphate <=> alpha-D-Glucose 6-phosphate (R00959, EC 5.4.2.2). Catalysed by phosphoglucomutase: AWH56_002210.
  D-Glucose => alpha-D-Glucose 6-phosphate. Protein N(pi)-phospho-L-histidine + D-Glucose <=> Protein histidine + alpha-D-Glucose 6-phosphate (R02738, EC 2.7.1.199). Catalysed by sugar PTS system EIIA component: AWH56_012805.
  Salicin => Salicin 6-phosphate. Protein N(pi)-phospho-L-histidine + Salicin <=> Protein histidine + Salicin 6-phosphate (R04394, EC 2.7.1.-). Catalysed by sugar PTS system EIIA component: AWH56_012805.
  Arbutin => Arbutin 6-phosphate. Protein N(pi)-phospho-L-histidine + Arbutin <=> Protein histidine + Arbutin 6-phosphate (R05132, EC 2.7.1.-). Catalysed by sugar PTS system EIIA component: AWH56_012805.

[Modules complete in this genome]
  Glycolysis, core module involving three-carbon compounds (M00002)
  Gluconeogenesis, oxaloacetate => fructose-6P (M00003)
  Glycolysis (Embden-Meyerhof pathway), glucose => pyruvate (M00001)
  Pyruvate oxidation, pyruvate => acetyl-CoA (M00307)
